AGORA2 Bacillus sonorensis L12: genome-scale metabolic model of Bacillus sonorensis L12 (version 2.01)
AGORA2 reconstructs the metabolism of human-associated microbes: drafts from KBase/ModelSEED refined with the DEMETER pipeline (Heinken et al. 2023, PMID 36658342).

The model has 1708 reactions, 1380 metabolites and 1312 genes. Metabolites by compartment: cytosol 1189, extracellular space 191.

Subsystems (reactions, genes):
- Transport, extracellular: 214, 257
- Exchange/demand reaction: 210, 110
- Glycerophospholipid metabolism: 182, 32
- Fatty acid synthesis: 150, 37
- Cell wall biosynthesis: 77, 37
- Nucleotide interconversion: 75, 51
- Valine, leucine, and isoleucine metabolism: 44, 39
- Arginine and proline metabolism: 37, 46
- Glycolysis/gluconeogenesis: 34, 48
- Folate metabolism: 32, 28
- Methionine and cysteine metabolism: 27, 32
- Reactions with no subsystem: 25, 48
- Pentose phosphate pathway: 25, 32
- Glycine, serine, alanine, and threonine metabolism: 24, 31
- Pyrimidine synthesis: 23, 17
- Citric acid cycle: 21, 25
- Ubiquinone and other terpenoid-quinone biosynthesis: 21, 14
- Pyruvate metabolism: 20, 27
- Pyrimidine catabolism: 19, 18
- Peptide metabolism: 18, 4
- Pentose and glucuronate interconversions: 17, 28
- NAD metabolism: 17, 19
- Thiamine metabolism: 16, 21
- Purine catabolism: 15, 16
- Vitamin B12 metabolism: 15, 14
- Fructose and mannose metabolism: 15, 20
- Propanoate metabolism: 14, 30
- Histidine metabolism: 14, 15
- Terpenoid backbone biosynthesis: 14, 9
- Glutamate metabolism: 13, 19
- Butanoate metabolism: 13, 21
- Vitamin B2 metabolism: 13, 15
- CoA synthesis: 12, 10
- Alanine and aspartate metabolism: 12, 27
- Starch and sucrose metabolism: 12, 17
- Tryptophan metabolism: 11, 20
- Aminosugar metabolism: 11, 18
- Purine synthesis: 11, 12
- Phenylalanine metabolism: 11, 19
- Glyoxylate and dicarboxylate metabolism: 11, 14
- Inositol phosphate metabolism: 10, 7
- Vitamin B6 metabolism: 10, 10
- Heme synthesis: 10, 15
- Lysine metabolism: 9, 11
- Galactose metabolism: 9, 22
- Urea cycle: 9, 13
- Fatty acid oxidation: 8, 8
- Drug metabolism: 7, 7
- Biotin metabolism: 7, 9
- Sulfur metabolism: 7, 17
- Tyrosine metabolism: 6, 16
- Beta-alanine metabolism: 5, 6
- Glutathione metabolism: 5, 7
- Nitrogen metabolism: 5, 4
- Unassigned: 5, 3
- Nucleotide salvage pathway: 4, 4
- Ascorbate and aldarate metabolism: 4, 3
- Tetrahydrobiopterin metabolism: 3, 6
- Cholesterol metabolism: 3, 3
- Lipopolysaccharide biosynthesis: 3, 3
- ROS detoxification: 3, 12
- Aminobenzoate degradation: 2, 2
- Methane metabolism: 2, 3
- Plant polysaccharide degradation: 2, 4
- Oxidative phosphorylation: 2, 5
- tRNA Charging: 2, 2
- Miscellaneous: 2, 7
- Selenoamino acid metabolism: 2, 2
- Squalene and cholesterol synthesis: 2, 3
- Naphthalene degradation: 2, 3
- Bile acid synthesis: 2, 6
- Benzoate degradation: 1, 3
- Others: 1, 2
- Heparan sulfate degradation: 1, 3
- Taurine and hypotaurine metabolism: 1, 2
- O-glycan degradation: 1, 7
- Vitamin A metabolism: 1, 4
- Lipoate metabolism: 1, 2
- Carbon fixation in photosynthetic organisms: 1, 1
- Biosynthesis of siderophore group nonribosomal peptides: 1, 1
- Zeatin biosynthesis: 1, 1
- CoA catabolism: 1, 1

Biomass reaction biomass180: 0.0079397 10-Formyltetrahydrofolate + 0.0079397 2-Demethylmenaquinone 8 + 0.0079397 5-Methyltetrahydrofolate + 0.0079397 acyl carrier protein + 0.0018061 Peptidoglycan polymer (n subunits) + 0.0079397 Adenosylcobalamin + 0.0018061 Anteisoheptadecanoyllipoteichoic acid (n=24), linked, unsubstituted + 0.0018061 Anteisoheptadecanoyllipoteichoic acid (n=24), linked, N-acetyl-D-glucosamine + 0.0018061 Anteisoheptadecanoyllipoteichoic acid (n=24), linked, D-alanine substituted + 0.0018061 Anteisoheptadecanoyllipoteichoic acid (n=24), linked, glucose substituted + 0.26756 L-alanine + 0.0079397 S-Adenosyl-L-methionine + 0.1934 L-arginine + 0.14833 L-asparagine + 0.14833 L-aspartate + 41.2914 ATP + 0.0079397 calcium(2+) + 0.0079397 Chloride + 0.0085871 cardiolipin (tetraoctadecanoyl, n-C18:0) + 0.0085871 cardiolipin (14-methyl-hexadecanoyl, anteiso-C17) + 0.0085871 cardiolipin (15-methyl-hexadecanoyl, iso-C17) + 0.0079397 Coenzyme A + 0.0079397 Co2+ + 0.026124 CTP + 0.0079397 Cu2+ + 0.056954 L-cysteine + 0.014722 dATP + 0.012152 dCTP + 0.012152 dGTP + DNA replication + 0.014722 dTTP + 0.0079397 Flavin adenine dinucleotide oxidized + 0.0079397 Fe2+ + 0.0079397 Fe3+ + 0.26101 L-glutamine + 0.26101 L-glutamate + 0.40933 Glycine + 0.0018061 glycerol teichoic acid (n=45), linked, unsubstituted + 0.0018061 glycerol teichoic acid (n=45), linked, D-ala substituted + 0.0018061 glycerol teichoic acid (n=45), linked, glucose substituted + 0.0079397 Reduced glutathione + 0.042403 GTP + 41.257 proton + 0.081948 L-histidine + 0.0018061 Isoheptadecanoyllipoteichoic acid (n=24), linked, unsubstituted + 0.0018061 Isoheptadecanoyllipoteichoic acid (n=24), linked, N-acetyl-D-glucosamine + 0.0018061 Isoheptadecanoyllipoteichoic acid (n=24), linked, D-alanine substituted + 0.0018061 Isoheptadecanoyllipoteichoic acid (n=24), linked, glucose substituted + 0.27043 L-isoleucine + 0.0079397 potassium + 0.34746 L-leucine + 0.3237 L-lysine + 0.1135 L-methionine + 0.0079397 magnesium + 0.0079397 Mn2+ + 0.0079397 Menaquinone 8 + 0.0079397 Nicotinamide adenine dinucleotide + 0.0079397 Nicotinamide adenine dinucleotide phosphate + 0.0085871 phosphatidylethanolamine (dioctadecanoyl, n-C18:0) + 0.0085871 Phosphatidylethanolamine (14-methyl-hexadecanoyl, anteiso-C17) + 0.0085871 Phosphatidylethanolamine (15-methyl-hexadecanoyl, iso-C17) + 0.0085871 Phosphatidylglycerol (dioctadecanoyl, n-C18:0) + 0.0085871 Phosphatidylglycerol (14-methyl-hexadecanoyl, anteiso-C17) + 0.0085871 Phosphatidylglycerol (15-methyl-hexadecanoyl, iso-C17) + 0.17619 L-phenylalanine + 0.0079397 Protoheme + 0.16103 L-proline + Protein biosynthesis + 0.0079397 Putrescine + 0.0079397 Pyridoxal 5-phosphate + 0.0079397 Ubiquinone-8 + 0.0079397 Riboflavin + RNA transcription + 0.21675 L-serine + 0.0079397 Siroheme + 0.0079397 sulfate + 0.0079397 Spermidine + 0.0018061 Stearoyllipoteichoic acid (n=24), linked, unsubstituted + 0.0018061 Stearoyllipoteichoic acid (n=24), linked, N-acetyl-D-glucosamine + 0.0018061 Stearoyllipoteichoic acid (n=24), linked, D-alanine substituted + 0.0018061 Stearoyllipoteichoic acid (n=24), linked, glucose substituted + 0.0018061 minor teichoic acid (acetylgalactosamine glucose phosphate, n=30) + 0.001806 teichuronic acid (GlcA + GalNac, 45 repeating unit) + 0.0079397 5,6,7,8-Tetrahydrofolate + 0.0079397 Thiamine diphosphate + 0.18684 L-threonine + 0.054496 L-tryptophan + 0.11104 L-tyrosine + 0.0018061 Undecaprenyl diphosphate + 0.001806 UDP-D-glucuronate + 0.028225 UTP + 0.30772 L-valine + 0.0079397 Zinc => 0.0072242 Peptidoglycan polymer (n-1 subunits) + 41.257 ADP + 0.0079397 apoprotein + Produced biomass + 0.0079397 Cobinamide + 0.0079397 5,6-Dimethylbenzimidazole + 45.354 Water + 41.2491 hydrogenphosphate + 0.1849 Diphosphate